EMBL GEMs Aneurinibacillus terranovensis DSM 18919, a genome-scale metabolic model of Aneurinibacillus terranovensis DSM 18919: subsystems with one or two reactions
The model file names no subsystems; reactions are grouped by the subsystem or pathway that their identifiers have in BiGG, VMH, KEGG or MetaCyc, so a group may be only a fragment of its pathway.

Benzoate degradation
1. 3-oxoadipyl-CoA thiolase (3OXCOAT), EC 2.3.1.174
   CoA + 3-Oxoadipyl-CoA => Acetyl-CoA + Succinyl-CoA  (cytosol)
   Genes: WP_027415218.1 or WP_027417036.1 or WP_027417037.1

Urea cycle and metabolism of amino groups
1. 4-Aminobutyraldehyde:NAD+ oxidoreductase (4ABUTD), EC 1.2.1.3
   4-Aminobutanal + H2O + NADP+ => 4-Aminobutanoate + 2 H+ + NADPH  (cytosol)
   Genes: WP_027415639.1

Vitamins & Cofactor Biosynthesis
1. [acyl-carrier-protein] phosphodiesterase (ACPpds), EC 3.1.4.14
   Acyl carrier protein + H2O => Apoprotein + H+ + Pantetheine 4'-phosphate  (cytosol)
   Genes: WP_027415619.1

Propanoate metabolism
1. Acetyl-CoA synthase (propionate) (ACS2), EC 6.2.1.17
   ATP + CoA + Propionate (n-C3:0) => AMP + Propanoyl-CoA + Diphosphate  (cytosol)
   Genes: WP_051330848.1
2. Propionyl-CoA carboxylase (PPCOAC), EC 6.4.1.3
   ATP + Bicarbonate + Propanoyl-CoA => ADP + H+ + (S)-Methylmalonyl-CoA + Phosphate  (cytosol)
   Genes: WP_027414483.1 or WP_027417339.1

Alternate Carbon, Butanediol Metabolism
1. Acetoin dehydrogenase (ACTD2)
   CoA + NAD+ + R Acetoin => Acetaldehyde + Acetyl-CoA + H+ + NADH  (cytosol)
   Genes: (WP_027415537.1 and WP_027416835.1 and WP_027416836.1) or (WP_027416407.1 and WP_027416409.1 and WP_027416410.1 and WP_035100836.1)

Transport of unknown mechanism
1. Acetamide transport, extracellular (ADtr)
   Acetamide [extracellular space] <=> Acetamide [cytosol]

Purine metabolism (De novo)
1. Phosphoribosylaminoimidazole carboxylase  ATP dependent (AIRC1)
   5-amino-1-(5-phospho-D-ribosyl)imidazole + ATP + CO2 + H2O => 5-amino-1-(5-phospho-D-ribosyl)imidazole-4-carboxylate + ADP + 2 H+ + Phosphate  (cytosol)
   Genes: WP_027417441.1 and WP_027417442.1

Redox Metabolism
1. Aldehyde dehydrogenase  formaldehyde  NAD (ALDD1), EC 1.2.1.46
   Formaldehyde + H2O + NAD+ => Formate + 2 H+ + NADH  (cytosol)
   Genes: WP_035101542.1

Purine metabolism
1. Allantoin transport in via proton symport (ALLTNt2r)
   Allantoin [extracellular space] + H+ [extracellular space] <=> Allantoin [cytosol] + H+ [cytosol]
   Genes: WP_027415706.1
2. Nucleoside diphosphate kinase  ATPIDP (NDPK9), EC 2.7.4.6
   ATP + IDP => ADP + ITP  (cytosol)
   Genes: WP_035102028.1

ARG transport
1. Arginine/ornithine antiporter (ARGORNt7)
   Ornithine [cytosol] + L-Arginine [extracellular space] <=> L-Arginine [cytosol] + Ornithine [extracellular space]
   Genes: WP_027415745.1

Glycine, serine and threonine metabolism
1. Betaine-aldehyde dehydrogenase (BETALDHx), EC 1.2.1.8
   Betaine aldehyde + H2O + NAD+ => Glycine betaine + 2 H+ + NADH  (cytosol)
   Genes: WP_027415539.1 or WP_027416578.1
2. Glycine-cleavage complex (GCCa), EC 1.4.4.2
   Glycine + H+ + Lipoylprotein => CO2 + S Aminomethyldihydrolipoylprotein  (cytosol)
   Genes: WP_027417846.1 and WP_027417847.1

Alternate Carbon and Nitrogen source, Amines and Polyamines Metabolism
1. Betaine-aldehyde dehydrogenase (BETALDHy), EC 1.2.1.8
   Betaine aldehyde + H2O + NADP+ => Glycine betaine + 2 H+ + NADPH  (cytosol)
   Genes: WP_027415539.1 or WP_027416578.1

Cellulose Metabolism
1. Cellobiose phosphorylase (CEPA), EC 2.4.1.20
   Phosphate + Cellobiose <=> D-Glucose 1-phosphate + D-Glucose  (cytosol)
   Genes: WP_027417229.1

Pyrimidine metabolism
1. DCMP deaminase (DCMPDA), EC 3.5.4.12
   DCMP + H+ + H2O <=> DUMP + Ammonium  (cytosol)
   Genes: WP_035102168.1
2. Pyrimidine-nucleoside phosphorylase (cytosine) (PYNP1), EC 2.4.2.2
   Cytosine + Alpha-D-Ribose 1-phosphate => Cytidine + Phosphate  (cytosol)
   Genes: WP_027417370.1

Secondary transporters
1. 2-dehydro-3-deoxy-D-gluconate transport via proton symport, reversible (DDGLCNt2r)
   2-Dehydro-3-deoxy-D-gluconate [extracellular space] + H+ [extracellular space] <=> 2-Dehydro-3-deoxy-D-gluconate [cytosol] + H+ [cytosol]
2. D sorbitol transport in via proton symport (SBTt2)
   H+ [extracellular space] + D-Sorbitol [extracellular space] => H+ [cytosol] + D-Sorbitol [cytosol]

Folate biosynthesis
1. Dihydroneopterin aldolase (DHNPA_1)
   Dihydroneopterin => Glycolaldehyde + 2 Amino 4 hydroxy 6 hydroxymethyl 7 8 dihydropteridine  (cytosol)
   Genes: WP_027415793.1
2. Dihydropteroate synthase (DHPS)
   4-Aminobenzoate + 2 Amino 4 hydroxy 6 hydroxymethyl 7 8 dihydropteridine => Dihydropteroate + H2O  (cytosol)
   Genes: WP_051330898.1

Fatty Acid Metabolism
1. FAS200
   3 H+ + Malonyl-CoA + 2 NADPH + Octadecanoate (n-C18:0) => CO2 + CoA + H2O + 2 NADP+ + Arachidic acid  (cytosol)
2. PLCD
   H2O + Phosphatidyl 1D myo inositol => 1,2-Diacyl-sn-glycerol (dihexadecanoyl, n-C16:0) + H+ + 1D-myo-Inositol 1-phosphate  (cytosol)
   Genes: WP_081413452.1

Fructose and mannose metabolism
1. D Fructose 1 phosphate D glyceraldehyde 3 phosphate lyase (FBA2), EC 4.1.2.13
   D-Fructose 1-phosphate <=> Dihydroxyacetone phosphate + D-Glyceraldehyde  (cytosol)
   Genes: WP_027415239.1 or WP_027416590.1
2. D sorbitol dehydrogenase  D fructose producing (SBTD_D2), EC 1.1.1.15
   NAD+ + D-Sorbitol => D-Fructose + H+ + NADH  (cytosol)
   Genes: WP_027414675.1 or WP_027416822.1 or WP_027417959.1

Methane metabolism
1. Formate dehydrogenase (FDH), EC 1.2.1.2
   Formate + NAD+ => CO2 + NADH  (cytosol)
   Genes: (WP_027414699.1 and WP_051331093.1) or (WP_027415447.1 and WP_051331093.1) or (WP_027416985.1 and WP_051331093.1)

Phosphate and sulfur
1. FMN dependent monooxygenase  hexanesulfonate (FDMO3_1)
   O2 + Flavin mononucleotide reduced + Hexanesulfonate => FMN + H+ + H2O + Sulfite + Hexanal  (cytosol)
2. FMN dependent monooxygenase  taurine (FDMO4_1)
   O2 + Taurine + Flavin mononucleotide reduced => FMN + H+ + H2O + Sulfite + Aminoacetaldehyde  (cytosol)

Respiratory chain
1. FRDO, EC 1.18.1.2
   NADP+ + Reduced ferredoxin <=> H+ + NADPH + Oxidized ferredoxin  (cytosol)

One carbon pool by folate
1. Glycine cleavage complex (GCCb), EC 2.1.2.10
   5,6,7,8-Tetrahydrofolate + S Aminomethyldihydrolipoylprotein => 5,10-Methylenetetrahydrofolate + Ammonium + Dihydrolipolprotein  (cytosol)
   Genes: WP_027417844.1

Nitrite metabolism
1. Hydroxylamine reductase (HAMR), EC 1.7.99.1
   2 H+ + NADH + Hydroxylamine => H2O + NAD+ + Ammonium  (cytosol)
   Genes: WP_027416838.1

Terpenoid backbone biosynthesis
1. Hydroxymethylglutaryl-CoA lyase (HMGL), EC 4.1.3.4
   Hydroxymethylglutaryl CoA => Acetoacetate + Acetyl-CoA  (cytosol)
   Genes: WP_027414482.1

Citrate cycle (TCA cycle)
1. Isocitrate dehydrogenase (NAD) (ICDHx), EC 1.1.1.41
   Isocitrate + NAD+ <=> 2-Oxoglutarate + CO2 + NADH  (cytosol)
   Genes: WP_027416856.1

Fatty acid elongation
1. B-ketoacyl synthetase (palmitate, n-C16:0) (KAS8), EC 2.3.1.85
   Acetyl-CoA + 20 H+ + 7 Malonyl-CoA + 14 NADPH => 7 CO2 + 8 CoA + 6 H2O + Hexadecanoate (n-C16:0) + 14 NADP+  (cytosol)
   Genes: WP_027414560.1 and WP_027414564.1

Starch and sucrose metabolism
1. Alpha glucosidase (MALT), EC 3.2.1.20
   H2O + Maltose => 2 D-Glucose  (cytosol)
   Genes: WP_027417072.1 or WP_027417088.1

Photosynthesis
1. Mehler reaction (MEHLER), EC 1.6.3.2
   H+ + NADPH + 0.5 O2 => H2O + NADP+  (cytosol)
   Genes: WP_035100133.1

1 2 Propanediol Catabolism
1. Methylmalonate-semialdehyde dehydrogenase (propanol) (MMSAD2), EC 1.2.1.87
   CoA + NAD+ + Propanal <=> H+ + NADH + Propanoyl-CoA  (cytosol)
   Genes: WP_027417614.1

Inositol Metabolism
1. Methylmalonate-semialdehyde dehydrogenase (malonic semialdehyde) (MMSAD3), EC 1.2.1.27
   CoA + Malonate semialdehyde + NAD+ => Acetyl-CoA + CO2 + NADH  (cytosol)
   Genes: WP_027417614.1

Mannitol Metabolism
1. Mannitol dehydrogenase (fructose) (MNLDH2), EC 1.1.1.67
   NAD+ + D-Mannitol => D-Fructose + H+ + NADH  (cytosol)
   Genes: WP_027417958.1
2. Mannitol dehydrogenase (MNLDHr), EC 1.1.1.255
   NAD+ + D-Mannitol <=> H+ + D-Mannose + NADH  (cytosol)
   Genes: WP_027417958.1

Nicotinate and nicotinamide metabolism
1. NAPRTase (NAPRT), EC 2.4.2.11
   H+ + Nicotinate + 5-Phospho-alpha-D-ribose 1-diphosphate => Nicotinate D-ribonucleotide + Diphosphate  (cytosol)
   Genes: WP_081413535.1

Other
1. Ammomnium proton dissociation (NH3c)
   H+ + Ammonia <=> Ammonium  (cytosol)
   Genes: none (spontaneous)

Biomass and maintenance functions
1. Nucleoside-triphosphatase (ATP) (NTP1), EC 3.6.4.9
   ATP + H2O => ADP + H+ + Phosphate  (cytosol)
   Genes: WP_027415803.1 or WP_035099478.1 or WP_051330897.1
2. ATP maintenance requirement (ATPM), EC 3.6.1.15, 3.6.1.3, 3.6.1.5
   ATP + H2O => ADP + H+ + Phosphate  (cytosol)
   Genes: none (spontaneous)

Nitrate Reduction Pathway
1. Nitrite Reductase (hydroxylamine forming) (NTRIR5)
   5 H+ + Nitrite + 2 Ferredoxin (reduced form 4:2) => H2O + 2 Ferredoxin (oxidized form 4:2) + Hydroxylamine  (cytosol)

Phenylalanine metabolism
1. L-Phenylalanine carboxy-lyase (PHYCBOXL), EC 4.1.1.53
   H+ + L-Phenylalanine => CO2 + Phenethylamine  (cytosol)
2. Phenethylamine oxidase (PEAMNO), EC 1.4.3.6
   H2O + O2 + Phenethylamine => Hydrogen peroxide + Ammonium + Phenylacetaldehyde  (cytosol)
   Genes: WP_027416719.1

Respiration
1. Polyphosphate kinase (PPK2r)
   ATP + Diphosphate => ADP + Inorganic triphosphate  (cytosol)
   Genes: WP_027417551.1 or WP_027417804.1 or WP_051330742.1
2. Polyphosphate kinase (PPKr)
   ATP + Phosphate => ADP + Diphosphate  (cytosol)
   Genes: WP_027417804.1

Nucleotides and nucleic acids
1. Phosphoribosylformylglycinamidine synthase (PRFGS_1), EC 6.3.5.3
   ATP + N2-Formyl-N1-(5-phospho-D-ribosyl)glycinamide + L-Glutamine + H2O => ADP + 2-(Formamido)-N1-(5-phospho-D-ribosyl)acetamidine + L-Glutamate + 2 H+ + Phosphate  (cytosol)
   Genes: WP_027417437.1 and WP_027417438.1 and WP_081413505.1
2. Phosphoribosylaminoimidazole synthetase (PRAIS_1), EC 6.3.3.1
   ATP + 2-(Formamido)-N1-(5-phospho-D-ribosyl)acetamidine => ADP + 5-amino-1-(5-phospho-D-ribosyl)imidazole + H+ + Phosphate  (cytosol)
   Genes: WP_027417434.1

Vitamin B6 metabolism
1. Pyridoxine oxidase (PYDXNO), EC 1.4.3.5
   O2 + Pyridoxine => Hydrogen peroxide + Pyridoxal  (cytosol)
   Genes: WP_027416542.1

Raffinose Metabolism
1. Raffinose hydrolyzing enzyme (RAFH), EC 3.2.1.26
   H2O + Raffinose => D-Fructose + Melibiose  (cytosol)
   Genes: WP_027416954.1 or WP_027417074.1

Nucleotides
1. Sulfate adenylyltransferase (SADT), EC 2.7.7.4
   ATP + H+ + Sulfate => Adenosine 5'-phosphosulfate + Diphosphate  (cytosol)
   Genes: WP_027415621.1

Glycogen and sucrose metabolism
1. Sucrose-phosphate phosphatase (SPP), EC 3.1.3.24
   H2O + Sucrose 6-phosphate => Phosphate + Sucrose  (cytosol)

Alanine, aspartate and glutamate metabolism
1. Serine-pyruvate aminotransferase (SPTc), EC 2.6.1.51
   Pyruvate + L-Serine <=> L-Alanine + Hydroxypyruvate  (cytosol)

Oxidoreduction of electron transfer metabolites
1. Succinyl-coA reductase (NADPH) (SSCOARy), EC 1.2.1.76
   H+ + NADPH + Succinyl-CoA <=> CoA + NADP+ + Succinic semialdehyde  (cytosol)
   Genes: WP_027415534.1

SUCC transport
1. Succinate transport via ABC system (SUCCabc)
   ATP [cytosol] + H2O [cytosol] + Succinate [extracellular space] => ADP [cytosol] + H+ [cytosol] + Phosphate [cytosol] + Succinate [cytosol]
   Genes: WP_027415521.1

Lipopolysaccharide biosynthesis
1. DTDP-4-dehydrorhamnose reductase (TDPDRRr), EC 1.1.1.133
   DTDP-L-rhamnose + NADP+ <=> DTDP-4-dehydro-6-deoxy-L-mannose + H+ + NADPH  (cytosol)
   Genes: WP_027415575.1

Cofactor and Prosthetic Group Metabolism
1. Hydrogen peroxide reductase (thioredoxin) (THIORDXi), EC 1.11.1.16
   Hydrogen peroxide + Reduced thioredoxin => 2 H2O + Oxidized thioredoxin  (cytosol)
   Genes: (WP_027415589.1 and WP_027417777.1) or (WP_027415589.1 and WP_027417798.1) or (WP_027415589.1 and WP_035101805.1)

Glycine, serine, alanine, and threonine metabolism
1. L-allo-Threonine Aldolase (THRA2i), EC 4.1.2.5
   L-Allo-threonine => Acetaldehyde + Glycine  (cytosol)
   Genes: WP_027415105.1
2. Threonine aldolase (THRAi), EC 4.1.2.5
   L-Threonine => Acetaldehyde + Glycine  (cytosol)
   Genes: WP_027415105.1

ATP-driven transport
1. L-threonine transport via ABC system (THRabc)
   ATP [cytosol] + H2O [cytosol] + L-Threonine [extracellular space] => ADP [cytosol] + H+ [cytosol] + Phosphate [cytosol] + L-Threonine [cytosol]
   Genes: WP_027417425.1 and WP_027417426.1 and WP_027417427.1 and WP_027417428.1 and WP_051331166.1

Thiamine metabolism
1. Thiaminase (TMN), EC 3.5.99.2
   H2O + Thiamin => 4-Amino-5-hydroxymethyl-2-methylpyrimidine + 4-Methyl-5-(2-hydroxyethyl)-thiazole + H+  (cytosol)
   Genes: WP_027415362.1

Tryptophan metabolism
1. Tryptophan transaminase (TRPTA), EC 2.6.1.27
   2-Oxoglutarate + L-Tryptophan <=> L-Glutamate + Indolepyruvate  (cytosol)
   Genes: WP_027414723.1 or WP_035102368.1

Aminosugar metabolism
1. UDP-N-acetyl-D-glucosamine 2-epimerase (Hydrolysis) (UAG2EMA), EC 5.1.3.7
   H2O + UDP-N-acetyl-D-glucosamine => N-Acetyl-D-mannosamine + H+ + UDP  (cytosol)
   Genes: WP_081413226.1